Organism: Ricinus communis
Source: PlantRegMap
Method: promoter scan with the factor's binding motif, no further support

Genes with the motif in their promoter (556):
27894.t000001, 28166.t000006, 49854.t000003, 29872.t000019, 27916.t000003, 29724.t000049, 29632.t000005, 30014.t000009, 30075.t000012, 29770.t000002, 29866.t000006, 27744.t000005, 28875.t000001, 29739.t000141, 29848.t000106, 29839.t000013, 29908.t000232, 30190.t000464, 29830.t000065, 32795.t000002, 28353.t000003, 29693.t000083, 28779.t000004, 29647.t000069, 29602.t000003,
31921.t000001, 32013.t000001, 36827.t000001, 29660.t000017, 29869.t000001, 29848.t000178, 32294.t000001, 29912.t000187, 35149.t000001, 30073.t000037, 29842.t000077, 30190.t000275, 30006.t000010, 28565.t000011, 47581.t000001, 35411.t000001, 29929.t000287, 29776.t000019, 30128.t000296, 30147.t000550, 32769.t000001, 29908.t000178, 28738.t000002, 29119.t000002, 27630.t000001,
29439.t000002, 28612.t000004, 36209.t000001, 32511.t000001, 30912.t000002, 49355.t000001, 30114.t000027, 29797.t000012, 46556.t000001, 30174.t000210, 29929.t000274, 32372.t000001, 30190.t000557, 28854.t000002, 29992.t000027, 30170.t000521, 50823.t000001, 29753.t000014, 28492.t000013, 29912.t000075, 29646.t000047, 29994.t000026, 29851.t000144, 30170.t000611, 35504.t000002,
28738.t000005, 30032.t000017, 29703.t000079, 52719.t000001, 30131.t000188, 35283.t000001, 30032.t000015, 27571.t000003, 29005.t000002, 32030.t000001, 54757.t000002, 29771.t000002, 29822.t000169, 27894.t000027, 28466.t000004, 34811.t000003, 27675.t000006, 54165.t000002, 30815.t000001, 29986.t000035, 37478.t000001, 30189.t000034, 30821.t000001, 29842.t000011, 30131.t000430,
30162.t000044, 30099.t000024, 28073.t000001, 30190.t000231, 30131.t000334, 27789.t000004, 29784.t000011, 49355.t000002, 44494.t000001, 30138.t000043, 42502.t000001, 35096.t000001, 31129.t000001, 29683.t000017, 29672.t000003, 30068.t000103, 30190.t000392, 34537.t000001, 35043.t000002, 29751.t000076, 29908.t000036, 29681.t000039, 52584.t000001, 28748.t000011, 34529.t000001,
29847.t000001, 30169.t000189, 30170.t000580, 34884.t000001, 30586.t000001, 27543.t000003, 29681.t000008, 29941.t000009, 28072.t000002, 28774.t000002, 27645.t000003, 29631.t000029, 30115.t000058, 29669.t000003, 30143.t000039, 27446.t000004, 29841.t000180, 30178.t000005, 30190.t000272, 30055.t000055, 33384.t000001, 29929.t000072, 30170.t000204, 47378.t000001, 30174.t000067,
29642.t000015, 29100.t000005, 29948.t000010, 30131.t000205, 29647.t000062, 29801.t000131, 29889.t000025, 29799.t000025, 30204.t000051, 30131.t000004, 29742.t000004, 29739.t000104, 29701.t000008, 30147.t000564, 29929.t000119, 30190.t000195, 29900.t000076, 55978.t000002, 30301.t000002, 29610.t000017, 29739.t000017, 30146.t000047, 33387.t000002, 30162.t000013, 30156.t000036,
30889.t000001, 29728.t000026, 37784.t000001, 27675.t000005, 31627.t000002, 28470.t000019, 44672.t000001, 29966.t000011, 30206.t000026, 30026.t000053, 30170.t000232, 30066.t000003, 28493.t000002, 49854.t000001, 33683.t000001, 30170.t000518, 30076.t000014, 29835.t000026, 29625.t000033, 30174.t000551, 29596.t000026, 51598.t000001, 27964.t000017, 35196.t000002, 29822.t000026,
55548.t000001, 29739.t000029, 29907.t000007, 44011.t000002, 30076.t000050, 28644.t000011, 29889.t000177, 30170.t000032, 28066.t000001, 29848.t000132, 28725.t000017, 30189.t000030, 32710.t000001, 30024.t000041, 29970.t000004, 33591.t000001, 29912.t000012, 29727.t000016, 57417.t000001, 29647.t000108, 32464.t000001, 29912.t000275, 29976.t000022, 30190.t000024, 31358.t000001,
30131.t000347, 30147.t000526, 30024.t000040, 30959.t000001, 41674.t000001, 29807.t000019, 29844.t000062, 30170.t000116, 28226.t000006, 29917.t000014, 27791.t000004, 33794.t000002, 34424.t000002, 30174.t000256, 29842.t000160, 29673.t000031, 29929.t000092, 29603.t000016, 30170.t000061, 30170.t000517, 29818.t000018, 30174.t000466, 29841.t000151, 30114.t000014, 30128.t000179,
29838.t000097, 30026.t000080, 31127.t000002, 29726.t000185, 29932.t000010, 27950.t000003, 29844.t000045, 30131.t000220, 34735.t000004, 30115.t000073, 27934.t000004, 29634.t000003, 30147.t000235, 33704.t000002, 28976.t000006, 29801.t000034, 29844.t000060, 29739.t000092, 30170.t000428, 29908.t000251, 43215.t000001, 30026.t000048, 28193.t000011, 30005.t000018, 27389.t000002,
38761.t000001, 30074.t000007, 30138.t000042, 31618.t000003, 29835.t000025, 40467.t000001, 30111.t000032, 30170.t000740, 50352.t000001, 28823.t000001, 30128.t000391, 29981.t000017, 28333.t000015, 30147.t000288, 52783.t000002, 28589.t000001, 29844.t000134, 30190.t000180, 28193.t000004, 29439.t000008, 27394.t000019, 29677.t000002, 33144.t000001, 44673.t000001, 29844.t000146,
30148.t000039, 30226.t000010, 32988.t000001, 30147.t000455, 29908.t000044, 29588.t000023, 30138.t000161, 30147.t000427, 30068.t000039, 30131.t000186, 51430.t000002, 27431.t000002, 30190.t000193, 30174.t000465, 28842.t000026, 51598.t000002, 30040.t000009, 28196.t000010, 49169.t000001, 29790.t000031, 32866.t000002, 35980.t000001, 29693.t000029, 27401.t000010, 27384.t000003,
30170.t000772, 29948.t000021, 56647.t000002, 30128.t000217, 30072.t000008, 30065.t000027, 29765.t000012, 29647.t000061, 29907.t000003, 29158.t000005, 30172.t000004, 30148.t000035, 30170.t000283, 30147.t000383, 33455.t000001, 30190.t000088, 28582.t000007, 30170.t000771, 29842.t000010, 29889.t000132, 30064.t000020, 29939.t000013, 57417.t000002, 29866.t000016, 30089.t000028,
29726.t000103, 28633.t000002, 29851.t000093, 29669.t000015, 28072.t000003, 30824.t000001, 30147.t000587, 30204.t000073, 30169.t000011, 30073.t000088, 45681.t000002, 33161.t000002, 29729.t000036, 29957.t000005, 29673.t000013, 30008.t000024, 30441.t000001, 27588.t000003, 29954.t000003, 30060.t000015, 30174.t000378, 29904.t000013, 29780.t000060, 32511.t000002, 44777.t000002,
27637.t000009, 29761.t000010, 29739.t000061, 29737.t000055, 50352.t000002, 28725.t000005, 30073.t000026, 28076.t000012, 38390.t000002, 29841.t000059, 34238.t000001, 30174.t000303, 29823.t000011, 29929.t000134, 29738.t000016, 29948.t000027, 30190.t000126, 47882.t000002, 30174.t000326, 29974.t000011, 46845.t000001, 55479.t000003, 29625.t000031, 29776.t000020, 29976.t000009,
29693.t000031, 30190.t000547, 30174.t000470, 29966.t000006, 29827.t000107, 29333.t000019, 29912.t000016, 30039.t000006, 30073.t000023, 30190.t000112, 27426.t000004, 29889.t000113, 33010.t000002, 28543.t000007, 29629.t000026, 33987.t000001, 31725.t000001, 29907.t000043, 27644.t000002, 29729.t000112, 36412.t000001, 29635.t000004, 37576.t000001, 36940.t000001, 29586.t000011,
30146.t000021, 28694.t000010, 29736.t000103, 29794.t000113, 30170.t000802, 35932.t000002, 30146.t000150, 29822.t000125, 29599.t000007, 30128.t000243, 29813.t000027, 29912.t000186, 33748.t000001, 29648.t000029, 28829.t000005, 35193.t000001, 29673.t000021, 28166.t000043, 30136.t000048, 29475.t000012, 33369.t000002, 29788.t000011, 28657.t000021, 30076.t000216, 30063.t000048,
30190.t000416, 27629.t000002, 30026.t000062, 30506.t000002, 30170.t000669, 33220.t000001, 30024.t000018, 51960.t000002, 30147.t000034, 29908.t000231, 30564.t000001, 30147.t000779, 29983.t000145, 29326.t000001, 29753.t000001, 41420.t000001, 29813.t000033, 30190.t000230, 27798.t000019, 33005.t000003, 29844.t000047, 27524.t000016, 30045.t000022, 30170.t000191, 29609.t000021,
29631.t000014, 30157.t000002, 29958.t000007, 28304.t000008, 30170.t000723, 28748.t000012, 31171.t000001, 30903.t000002, 30174.t000056, 30008.t000046, 29851.t000152, 29900.t000030, 27644.t000001, 27839.t000003, 29908.t000043, 29693.t000110, 31262.t000001, 30128.t000140, 30015.t000003, 32336.t000001, 33821.t000002, 29851.t000092, 29885.t000002, 32795.t000001, 30010.t000023,
29794.t000197, 28201.t000001, 29939.t000026, 30131.t000450, 28460.t000003, 29729.t000105, 29842.t000044, 29841.t000158, 29844.t000066, 28678.t000002, 29851.t000059, 27985.t000004, 30128.t000149, 29634.t000089, 42000.t000002, 30170.t000512, 30170.t000612, 29706.t000010, 30169.t000193, 30073.t000031, 30128.t000208, 33510.t000001, 29783.t000010, 34652.t000001, 30078.t000110,
29986.t000048, 29863.t000071, 28592.t000018, 28226.t000017, 29577.t000011, 30147.t000574, 30174.t000308, 30170.t000216, 29917.t000050, 43700.t000001, 30613.t000001, 29842.t000053, 27473.t000001, 33348.t000001, 28320.t000012, 29844.t000005, 29905.t000012, 29948.t000029, 32604.t000001, 30027.t000035, 44798.t000001, 36084.t000001, 29912.t000109, 30170.t000670, 30128.t000497,
30128.t000414, 29847.t000005, 29912.t000168, 29680.t000092, 31230.t000001, 29762.t000012

Regulon: 30076.t000223 targets
